Glutathione metabolism - Ancylobacter novellus
KEGG pathway sno00480
Organism: Ancylobacter novellus (Prokaryotes > Bacteria > Alphaproteobacteria > Ancylobacter)
Derived from the reference map by orthology, which does not show that the pathway is active here.
Class: Metabolism > Metabolism of other amino acids

[Glutathione biosynthesis, glutamate => glutathione (module M00118, complete in this genome)]
1. L-Glutamate => gamma-L-Glutamyl-L-cysteine. ATP + L-Glutamate + L-Cysteine <=> ADP + Orthophosphate + gamma-L-Glutamyl-L-cysteine (R00894, EC 6.3.2.2). Catalysed by glutamate---cysteine ligase: Snov_0341; glutamate---cysteine ligase / carboxylate-amine ligase: Snov_0344.
2. gamma-L-Glutamyl-L-cysteine => Glutathione. ATP + gamma-L-Glutamyl-L-cysteine + Glycine <=> ADP + Orthophosphate + Glutathione (R00497, EC 6.3.2.3). Catalysed by glutathione synthase: Snov_3844.

[Further reactions]
  5-Oxoproline => L-Glutamate. ATP + 5-Oxoproline + 2 H2O <=> ADP + Orthophosphate + L-Glutamate (R00251, EC 3.5.2.9). Catalysed by 5-oxoprolinase (ATP-hydrolysing) subunit A: Snov_4238, Snov_1571, Snov_0184; 5-oxoprolinase (ATP-hydrolysing) subunit C: Snov_0183.
  NADPH + Glutathione disulfide => NADP+ + Glutathione. 2 Glutathione + NADP+ <=> Glutathione disulfide + NADPH + H+ (R00115, EC 1.8.1.7). Catalysed by glutathione reductase (NADPH): Snov_0905.
  Glutathione => Cys-Gly + L-Glutamate. Glutathione + H2O <=> Cys-Gly + L-Glutamate (R00494, EC 3.4.19.13). Catalysed by gamma-glutamyltranspeptidase / glutathione hydrolase: Snov_2427, Snov_3778.
  Cys-Gly => Glycine + L-Cysteine. Cys-Gly + H2O <=> L-Cysteine + Glycine (R00899, EC 3.4.11.1, 3.4.11.2). Catalysed by leucyl aminopeptidase: Snov_0263, Snov_1097; aminopeptidase N: Snov_0742.
  Glutathione + L-Amino acid => (5-L-Glutamyl)-L-amino acid + Cys-Gly. Glutathione + L-Amino acid <=> Cys-Gly + (5-L-Glutamyl)-L-amino acid (R01262, EC 2.3.2.2). Catalysed by gamma-glutamyltranspeptidase / glutathione hydrolase: Snov_2427, Snov_3778.
  RX + Glutathione => R-S-Glutathione. RX + Glutathione <=> Halide + R-S-Glutathione (R03522, EC 2.5.1.18). Catalysed by glutathione S-transferase: Snov_2368, Snov_4030, Snov_4345, Snov_1487, Snov_3874, Snov_2445, Snov_1710.
  R-S-Glutathione => R-S-Cysteinylglycine + L-Glutamate. R-S-Glutathione + H2O <=> R-S-Cysteinylglycine + L-Glutamate (R03916, EC 2.3.2.2). Catalysed by gamma-glutamyltranspeptidase / glutathione hydrolase: Snov_2427, Snov_3778.
  R-S-Cysteinylglycine => S-Substituted L-cysteine + Glycine. R-S-Cysteinylglycine + H2O <=> S-Substituted L-cysteine + Glycine (R04951, EC 3.4.11.1, 3.4.11.2). Catalysed by leucyl aminopeptidase: Snov_0263, Snov_1097; aminopeptidase N: Snov_0742.
  Glutathione <=> Cys-Gly + 5-Oxoproline (R11861, EC 4.3.2.7). Catalysed by glutathione-specific gamma-glutamylcyclotransferase: Snov_3402.
  Glutathione => Glutathione disulfide. 2 Glutathione + ROOH <=> Glutathione disulfide + H2O + ROH (R12578, EC 1.11.1.27). Catalysed by glutaredoxin/glutathione-dependent peroxiredoxin: Snov_3080.
  NADP+ => NADPH. Isocitrate + NADP+ <=> 2-Oxoglutarate + CO2 + NADPH + H+ (R00267, EC 1.1.1.42). Catalysed by isocitrate dehydrogenase: Snov_2160.
  NADP+ => NADPH. 6-Phospho-D-gluconate + NADP+ <=> D-Ribulose 5-phosphate + CO2 + NADPH + H+ (R01528, EC 1.1.1.44). Catalysed by 6-phosphogluconate dehydrogenase: Snov_3857.
  NADP+ => NADPH. beta-D-Glucose 6-phosphate + NADP+ <=> D-Glucono-1,5-lactone 6-phosphate + NADPH + H+ (R02736, EC 1.1.1.363, 1.1.1.49). Catalysed by glucose-6-phosphate 1-dehydrogenase: Snov_3398, Snov_3856.
  L-Ornithine => Putrescine. L-Ornithine <=> Putrescine + CO2 (R00670, EC 4.1.1.17). Catalysed by ornithine decarboxylase: Snov_3939.

[Compounds on the reference map, across all species]
NADPH; NADP+; Acetyl-CoA; L-Glutamate; Glycine; Glutathione; Ascorbate; L-Ornithine; L-Cysteine; Glutathione disulfide; Putrescine; L-Amino acid; Spermidine; gamma-L-Glutamyl-L-cysteine; Spermine; RX; Cys-Gly; Cadaverine; 5-Oxoproline; Trypanothione; R-S-Glutathione; Trypanothione disulfide; Bis-gamma-glutamylcystine; (5-L-Glutamyl)-L-amino acid; Dehydroascorbate; S-Substituted L-cysteine; S-Substituted N-acetyl-L-cysteine; R-S-Cysteinylglycine; Glutathionylspermidine; Glutathionylspermine; Bis(glutathionyl)spermine; Bis(glutathionyl)spermine disulfide; Aminopropylcadaverine; Glutathionylaminopropylcadaverine; Homotrypanothione; Homotrypanothione disulfide; Tryparedoxin; Tryparedoxin disulfide

[Modules complete in this genome]
  Glutathione biosynthesis, glutamate => glutathione (M00118)

[Related pathways]
  Arginine biosynthesis; Alanine, aspartate and glutamate metabolism; Cysteine and methionine metabolism; Taurine and hypotaurine metabolism; Cyanoamino acid metabolism
